# Protein homeostasis > ubiquitin-proteasome system > ubiquitin-fold protein conjugation > SUMO conjugation (sumoylation) > SUMO E3 ligase activities

Organism: Oryza alta
Source: MapMan bin assignment (PLAZA 5.0)

Protein homeostasis > ubiquitin-proteasome system > ubiquitin-fold protein conjugation > SUMO conjugation (sumoylation) > SUMO E3 ligase activities > E3 ligase (SIZ1) (4):
- GWHGAZTO026394
- GWHGAZTO032528
- GWHGAZTO076306
- GWHGAZTO081580

Protein homeostasis > ubiquitin-proteasome system > ubiquitin-fold protein conjugation > SUMO conjugation (sumoylation) > SUMO E3 ligase activities > E3 ligase (HPY2/NSE2) (2):
- GWHGAZTO036178
- GWHGAZTO085106

Identifier: 19.2.2.2.4
Parent bin: Protein homeostasis > ubiquitin-proteasome system > ubiquitin-fold protein conjugation > SUMO conjugation (sumoylation)
Child terms with annotated genes: Protein homeostasis > ubiquitin-proteasome system > ubiquitin-fold protein conjugation > SUMO conjugation (sumoylation) > SUMO E3 ligase activities > E3 ligase (SIZ1) (4); Protein homeostasis > ubiquitin-proteasome system > ubiquitin-fold protein conjugation > SUMO conjugation (sumoylation) > SUMO E3 ligase activities > E3 ligase (HPY2/NSE2) (2)
